# Ascorbate and aldarate metabolism - Lichenicola cladoniae
KEGG pathway lck00053
Organism: Lichenicola cladoniae (Prokaryotes > Bacteria > Alphaproteobacteria > Lichenicola)
Projected from a reference pathway through KEGG orthologs, so not all of it need apply to this organism.
Class: Metabolism > Carbohydrate metabolism

UDP-GlcA/GalA biosynthesis, UDP-Glc => UDP-GlcA => UDP-GalA (module M00999, complete in this genome)
1) UDP-glucose => UDP-glucuronate. UDP-glucose + H2O + 2 NAD+ <=> UDP-glucuronate + 2 NADH + 2 H+ (R00286, EC 1.1.1.22). Catalysed by UDPglucose 6-dehydrogenase: HN018_13600, HN018_14915.
2) UDP-glucuronate <=> UDP-D-galacturonate (R01385, EC 5.1.3.6). Catalysed by UDP-glucuronate 4-epimerase: HN018_03270.

Further reactions
L-Gulonate <=> L-Gulono-1,4-lactone. L-Gulono-1,4-lactone + H2O <=> L-Gulonate (R02933, EC 3.1.1.17). Catalysed by gluconolactonase: HN018_09290, HN018_10430, HN018_13390, HN018_18060.
2,5-Dioxopentanoate <=> 2-Oxoglutarate. 2,5-Dioxopentanoate + NADP+ + H2O <=> 2-Oxoglutarate + NADPH + H+ (R00264, EC 1.2.1.26). Catalysed by 2,5-dioxopentanoate dehydrogenase: HN018_07670.
D-Galacturonate => D-Galactaro-1,5-lactone. D-Galacturonate + NAD+ <=> D-Galactaro-1,5-lactone + NADH + H+ (R10841, EC 1.1.1.203). Catalysed by uronate dehydrogenase: HN018_13365.

Modules complete in this genome
UDP-GlcA/GalA biosynthesis, UDP-Glc => UDP-GlcA => UDP-GalA (M00999)
